MapMan bin: amino acid metabolism > synthesis > aromatic aa > chorismate > 5-enolpyruvylshikimate-3-phosphate synthase
Species: Physcomitrium patens
Database: MapMan bin assignment (MapMan 3, cosmoss V1.6)
Identifier: 13.1.6.1.6
Parent bin: amino acid metabolism > synthesis > aromatic aa > chorismate

Genes assigned to this bin (5):
Pp1s137_140V6.1, Pp1s44_193V6.1, Pp1s44_193V6.2, Pp1s44_193V6.3, Pp1s44_193V6.4
